Ubiquinone and other terpenoid-quinone biosynthesis - Carnobacterium viridans
KEGG pathway cvd00130
Organism: Carnobacterium viridans (Prokaryotes > Bacteria > Bacilli > Carnobacterium)
The steps and any description are KEGG's general ones. This genome's genes are matched to them by orthology.
Class: Metabolism > Metabolism of cofactors and vitamins

Ubiquinone (UQ), also called coenzyme Q, and plastoquinone (PQ) are electron carriers in oxidative phosphorylation and photosynthesis, respectively. The quinoid nucleus of ubiquinone is derived from the shikimate pathway; 4-hydroxybenzoate is directly formed from chorismate in bacteria, while it can be formed from either chorismate or tyrosine in yeast. The following biosynthesis of terpenoid moiety involves reactions of prenylation, decarboxylation, and three hydroxylations alternating with three methylations. The order of these reactions are somewhat different between bacteria and yeast. Phylloquinone (vitamin K1), menaquinone (vitamin K2), and tocopherol (vitamin E) are fat-soluble vitamins. Phylloquinone is a compound present in all photosynthetic plants serving as a cofactor for photosystem I-mediated electron transport. Menaquinone is an obligatory component of the electron-transfer pathway in bacteria.

[Reactions]
Phylloquinone => Phylloquinol. Phylloquinone + NADH + H+ <=> Phylloquinol + NAD+ (R03816, EC 1.6.5.2). Catalysed by NAD(P)H dehydrogenase (quinone): LHA31_04780.
Menaquinone => Menaquinol. Menaquinone + H+ + NADH <=> Menaquinol + NAD+ (R02964, EC 1.6.5.2). Catalysed by NAD(P)H dehydrogenase (quinone): LHA31_04780.

[Compounds on the reference map, across all species]
L-Tyrosine; 4-Hydroxybenzoate; p-Coumaroyl-CoA; Chorismate; Geranyl diphosphate; Geranylgeranyl diphosphate; Ubiquinol; Ubiquinone; trans-Cinnamate; Homogentisate; 4-Coumarate; Menaquinone; Isochorismate; 3-(4-Hydroxyphenyl)pyruvate; Phylloquinone; alpha-Tocopherol; gamma-Tocopherol; 2-Succinylbenzoate; 4-Hydroxybenzoyl-CoA; 2-Succinylbenzoyl-CoA; Phylloquinol; 1,4-Dihydroxy-2-naphthoate; (R)-3-(4-Hydroxyphenyl)lactate; 4-(beta-D-Glucosyloxy)benzoate; all-trans-Nonaprenyl diphosphate; Phytyl diphosphate; 2-Polyprenylphenol; (1R,6R)-6-Hydroxy-2-succinylcyclohexa-2,4-diene-1-carboxylate; Menaquinol; all-trans-Polyprenyl diphosphate; 4-Hydroxy-3-polyprenylbenzoate; Vitamin K1 epoxide; Spirodilactone; Geranylhydroquinone; 2-Phytyl-1,4-naphthoquinone; delta-Tocopherol; beta-Tocopherol; alpha-Tocotrienol; beta-Tocotrienol; gamma-Tocotrienol; delta-Tocotrienol; 1,4-Dihydroxy-2-naphthoyl-CoA; 2-Methyl-6-phytylquinol; 2,3-Dimethyl-5-phytylquinol; 2-Succinyl-5-enolpyruvyl-6-hydroxy-3-cyclohexene-1-carboxylate; Plastoquinol-9; Futalosine; Dehypoxanthine futalosine; Cyclic dehypoxanthine futalosine; 1,4-Dihydroxy-6-naphthoate; Shikonin; 2-Polyprenyl-6-hydroxyphenol; 2-Polyprenyl-6-methoxyphenol; 3,4-Dihydroxy-5-polyprenylbenzoate; 3-Methoxy-4-hydroxy-5-polyprenylbenzoate; 2-Polyprenyl-3-methyl-6-methoxy-1,4-benzoquinone; 2-Polyprenyl-3-methyl-5-hydroxy-6-methoxy-1,4-benzoquinone; 2-Methyl-6-solanyl-1,4-benzoquinol; Geranyl-hydroxybenzoate; 3''-Hydroxy-geranylhydroquinone; Deoxyshikonin; Dihydroechinofuran; Dihydroshikonofuran; Demethylmenaquinol; 2-Methoxy-6-all-trans-polyprenyl-1,4-benzoquinol; 5-Methoxy-2-methyl-3-(all-trans-polyprenyl)benzene-1,4-diol; 2,3-Epoxymenaquinone; 6-Geranylgeranyl-2-methylbenzene-1,4-diol; 6-Geranylgeranyl-2,3-dimethylbenzene-1,4-diol; 3-[(1-Carboxyvinyl)oxy]benzoate; 6-Amino-6-deoxyfutalosine; Demethylphylloquinol; 3-Demethylubiquinol; 2-Carboxy-1,4-naphthoquinone

[Related pathways]
Oxidative phosphorylation; Phenylalanine, tyrosine and tryptophan biosynthesis; Terpenoid backbone biosynthesis
